Organism: Neptunomonas concharum. Proteins placed by automatic annotation (unreviewed entries).

Member: cysteine desulfurase (EC 2.8.1.7). Genes: iscS (F0U83_13575, A0A5P1RDH7)
  (sulfur carrier)-H + L-cysteine = (sulfur carrier)-SH + L-alanine [RHEA:43892]

Pathway: iron-sulfur cluster biosynthesis (cofactor biosynthesis) in Neptunomonas concharum.
